UDP-N-acetyl-alpha-D-glucosamine biosynthesis in Pseudocercospora eumusae

Class: Nucleotide-sugar biosynthesis. Proteins placed by automatic annotation (unreviewed entries).

Sub-pathway: N-acetyl-alpha-D-glucosamine 1-phosphate from alpha-D-glucosamine 6-phosphate (route I)
Step 2 of 2: phosphoacetylglucosamine mutase (EC 5.4.2.3). Genes: AC578_3742 (A0A139HSX9)
  N-acetyl-alpha-D-glucosamine 1-phosphate = N-acetyl-D-glucosamine 6-phosphate [RHEA:23804]

Sub-pathway: alpha-D-glucosamine 6-phosphate from D-fructose 6-phosphate
Step 1 of 1: glutamine--fructose-6-phosphate transaminase (isomerizing) (EC 2.6.1.16). Genes: AC578_9193 (A0A139HV32)
  D-fructose 6-phosphate + L-glutamine = D-glucosamine 6-phosphate + L-glutamate [RHEA:13237]

Not placed at a step:
Other members. Genes: AC578_1968 (A0A139H269)
